Organism: Desmospora activa DSM 45169. Proteins placed by automatic annotation (unreviewed entries).

Sub-pathway: S-adenosyl-L-methionine from L-methionine
Step 1 of 1: methionine adenosyltransferase (EC 2.5.1.6). Genes: metK (C8J48_3030, A0A2T4Z4B1)
  L-methionine + ATP + H2O = S-adenosyl-L-methionine + phosphate + diphosphate [RHEA:21080]

Pathway: S-adenosyl-L-methionine biosynthesis (amino-acid biosynthesis) in Desmospora activa DSM 45169.
